Organism: Pisum sativum
Source: MapMan bin assignment (PLAZA 5.0)

Genes assigned to this bin (4):
Psat0s3618g0040, Psat4g043200, Psat5g260600, Psat7g045760

MapMan bin: Chromatin organisation > post-translational histone modification > histone deacetylation > HD1 histone deacetylase family > class-II histone deacetylase
Identifier: 12.3.2.1.2
Parent bin: Chromatin organisation > post-translational histone modification > histone deacetylation > HD1 histone deacetylase family
